A KEGG organism pathway
Organism: Microtus oregoni (creeping vole) (Eukaryotes > Animals > Mammals > Rodents)
Projected from a reference pathway through KEGG orthologs, so not all of it need apply to this organism.

## Genes
  Fut8 (121452262): glycoprotein 6-alpha-L-fucosyltransferase [K00717; EC 2.4.1.68]
  B3gnt2 (121459596): N-acetyllactosaminide beta-1,3-N-acetylglucosaminyltransferase [K00741; EC 2.4.1.149]
  St3gal1 (121461291): beta-galactoside alpha-2,3-sialyltransferase (sialyltransferase 4A) [K00780; EC 2.4.3.2, 2.4.3.4]
  St3gal3 (121448147): N-acetyllactosaminide alpha-2,3-sialyltransferase (sialyltransferase 6) [K00781; EC 2.4.3.6]
  Chst1 (121440567): keratan sulfate 6-sulfotransferase 1 [K01022; EC 2.8.2.21]
  St3gal2 (121447088): beta-galactoside alpha-2,3-sialyltransferase (sialyltransferase 4B) [K03368; EC 2.4.3.2, 2.4.3.4]
  Chst2 (121464237): carbohydrate 6-sulfotransferase 2 [K04745; EC 2.8.2.-]
  Chst4 (121446724): carbohydrate 6-sulfotransferase 4 [K04746; EC 2.8.2.-]
  B4galt1 (121458383): beta-1,4-galactosyltransferase 1 [K07966; EC 2.4.1.22, 2.4.1.90, 2.4.1.38, 2.4.1.-]
  B4galt2 (121448742): beta-1,4-galactosyltransferase 2 [K07967; EC 2.4.1.22, 2.4.1.90, 2.4.1.38, 2.4.1.-]
  121441969: beta-1,4-galactosyltransferase 3 [K07968; EC 2.4.1.90, 2.4.1.38, 2.4.1.-]
  B4galt4 (121461767): beta-1,4-galactosyltransferase 4 [K07969; EC 2.4.1.90, 2.4.1.275, 2.4.1.-]
  B3gnt7 (121446749): beta-1,3-N-acetylglucosaminyltransferase 7 [K09664; EC 2.4.1.-]
  121447559: carbohydrate 6-sulfotransferase 6 [K09671; EC 2.8.2.-]

The pathway described above: Glycosaminoglycan biosynthesis - keratan sulfate - Microtus oregoni (creeping vole)
KEGG pathway morg00533
Class: Metabolism > Glycan biosynthesis and metabolism

Keratan sulfate (KS) is a glycosaminoglycan with the basic disaccharide unit of N-acetyllactosamine, Gal(b1-4)GlcNAc(b1-3), with sulfate esters at C-6 of GlcNAc and Gal residues. There are two types of KS distinguished by the protein linkage: type I for N-linked via the N-glycan core structure and type II for O-linked via the O-glycan core 2 structure.
